A KEGG organism pathway
Organism: Thermococcus thioreducens (Prokaryotes > Archaea > Methanobacteriota > Thermococcus)
The steps and any description are KEGG's general ones. This genome's genes are matched to them by orthology.
Only part of this genome's gene assignments is listed here.

Genes:
rplP0 (A3L14_03610): large subunit ribosomal protein L10 [K02864]
rpl12p (A3L14_03605): large subunit ribosomal protein L12 [K02869]
A3L14_02530: 50S ribosomal protein L14 [K02874]
A3L14_02930: 50S ribosomal protein L15e [K02877]
A3L14_02680: 50S ribosomal protein L18e [K02883]
rpl24p (A3L14_02535): large subunit ribosomal protein L24 [K02895]
rpl30p (A3L14_02585): large subunit ribosomal protein L30 [K02907]
rpl32e (A3L14_02565): large subunit ribosomal protein L32e [K02912]
rpl34e (A3L14_02610): large subunit ribosomal protein L34e [K02915]
rpl37ae (A3L14_04660): large subunit ribosomal protein L37Ae [K02921]
rpl37e (A3L14_05825): large subunit ribosomal protein L37e [K02922]
rpl39e (A3L14_08710): large subunit ribosomal protein L39e [K02924]
rpl4lp (A3L14_02480): large subunit ribosomal protein L4e [K02930]
A3L14_02545: 50S ribosomal protein L5 [K02931]
rpl7ae (A3L14_07835): large subunit ribosomal protein L7Ae [K02936]
rps14P (A3L14_02550): small subunit ribosomal protein S14 [K02954]
rps19p (A3L14_02495): small subunit ribosomal protein S19 [K02965]
rps27e (A3L14_03310): small subunit ribosomal protein S27e [K02978]
A3L14_01830: 30S ribosomal protein S6 [K02991]
A3L14_03945: 30S ribosomal protein S8e [K02995]

The pathway described above: Ribosome - Thermococcus thioreducens
KEGG pathway ttd03010
Class: Genetic Information Processing > Translation
